One subsystem of EMBL GEMs Pontibacillus chungwhensis BH030062, a genome-scale metabolic model of Pontibacillus chungwhensis BH030062: 4 reactions and 4 genes.
The model file names no subsystems; reactions are grouped by the subsystem or pathway that their identifiers have in BiGG, VMH, KEGG or MetaCyc, so a group may be only a fragment of its pathway.

1. Adenylate kinase (Inorganic triphosphate), EC 2.7.4.3
   AMP + Inorganic triphosphate <=> ADP + Diphosphate  (cytosol)
   Genes: WP_036787728.1

2. CMP deaminase, EC 3.5.4.12
   CMP + H+ + H2O => Ammonium + UMP  (cytosol)
   Genes: WP_036785703.1

3. CTP synthase  NH3, EC 6.3.4.2
   ATP + Ammonium + UTP => ADP + CTP + 2 H+ + Phosphate  (cytosol)
   Genes: WP_036780059.1

4. 5-Methylcytosine aminohydrolase, EC 3.5.4.1
   H+ + H2O + 5-Methylcytosine <=> Ammonium + Thymine  (cytosol)
   Genes: WP_036780655.1

Subsystem: Nucleotide Metabolism